1-deoxy-D-xylulose 5-phosphate biosynthesis in Pimelobacter simplex

Class: Metabolic intermediate biosynthesis. Proteins placed by automatic annotation (unreviewed entries).

Sub-pathway: 1-deoxy-D-xylulose 5-phosphate from D-glyceraldehyde 3-phosphate and pyruvate
Step 1 of 1: 1-deoxy-D-xylulose-5-phosphate synthase (EC 2.2.1.7). Genes: dxs (KR76_12030, A0A0A1DL55)
  D-glyceraldehyde 3-phosphate + pyruvate + H(+) = 1-deoxy-D-xylulose 5-phosphate + CO2 [RHEA:12605]
